L-methionine biosynthesis via de novo pathway in Bifidobacterium goeldii

Class: Amino-acid biosynthesis. Proteins placed by automatic annotation (unreviewed entries).

Sub-pathway: L-homoserine from L-aspartate
Step 1 of 3: aspartate kinase (EC 2.7.2.4). Genes: D2E25_0949 (A0A430FL98), D2E25_0950 (A0A430FLB7)
  L-aspartate + ATP = 4-phospho-L-aspartate + ADP [RHEA:23776]
Step 3 of 3: homoserine dehydrogenase (EC 1.1.1.3). Genes: D2E25_1919 (A0A430FE62)
  L-homoserine + NAD(+) = L-aspartate 4-semialdehyde + NADH + H(+) [RHEA:15757]
  L-homoserine + NADP(+) = L-aspartate 4-semialdehyde + NADPH + H(+) [RHEA:15761]

Sub-pathway: L-methionine from L-homocysteine (MetE route)
Step 1 of 1: 5-methyltetrahydropteroyltriglutamate--homocysteine S-methyltransferase (EC 2.1.1.14). Genes: metE (D2E25_0103, A0A430FLT9)
  5-methyltetrahydropteroyltri-L-glutamate + L-homocysteine = tetrahydropteroyltri-L-glutamate + L-methionine [RHEA:21196]

Sub-pathway: O-acetyl-L-homoserine from L-homoserine
Step 1 of 1: homoserine O-acetyltransferase (EC 2.3.1.31). Genes: metAA (D2E25_1898, A0A430FDY8)
  L-homoserine + acetyl-CoA = O-acetyl-L-homoserine + CoA [RHEA:13701]
